O-Antigen nucleotide sugar biosynthesis - Prevotella veroralis
KEGG pathway pvf00541
Organism: Prevotella veroralis (Prokaryotes > Bacteria > Bacteroidota > Prevotella)
Genes are placed on KEGG's reference pathway by orthology. The organism may not use every step.
Class: Metabolism > Glycan biosynthesis and metabolism

dTDP-L-Rha biosynthesis, Glc-1P => dTDP-L-Rha (module M00793, complete in this genome):
1. D-Glucose 1-phosphate => dTDP-glucose. dTTP + D-Glucose 1-phosphate <=> Diphosphate + dTDP-glucose (R02328, EC 2.7.7.24). Catalysed by glucose-1-phosphate thymidylyltransferase: rfbA (J5A55_02960).
2. dTDP-glucose => dTDP-4-oxo-6-deoxy-D-glucose. dTDP-glucose <=> dTDP-4-oxo-6-deoxy-D-glucose + H2O (R06513, EC 4.2.1.46). Catalysed by dTDP-glucose 4,6-dehydratase: rfbB (J5A55_11935).
3. dTDP-4-oxo-6-deoxy-D-glucose <=> dTDP-4-dehydro-beta-L-rhamnose (R06514, EC 5.1.3.13). Catalysed by dTDP-4-dehydrorhamnose 3,5-epimerase: rfbC (J5A55_11045).
4. dTDP-4-dehydro-beta-L-rhamnose => dTDP-L-rhamnose. dTDP-L-rhamnose + NADP+ <=> dTDP-4-dehydro-beta-L-rhamnose + NADPH + H+ (R02777, EC 1.1.1.133). Catalysed by dTDP-4-dehydrorhamnose reductase: rfbD (J5A55_04365).

GDP-L-Fuc biosynthesis, GDP-Man => GDP-L-Fuc (module M01016, complete in this genome):
1. GDP-mannose => GDP-4-dehydro-6-deoxy-D-mannose. GDP-mannose <=> GDP-4-dehydro-6-deoxy-D-mannose + H2O (R00888, EC 4.2.1.47). Catalysed by GDPmannose 4,6-dehydratase: gmd (J5A55_11625).
2. GDP-4-dehydro-6-deoxy-D-mannose => GDP-L-fucose. GDP-L-fucose + NADP+ <=> GDP-4-dehydro-6-deoxy-D-mannose + NADPH + H+ (R05692, EC 1.1.1.271). Catalysed by GDP-L-fucose synthase: J5A55_11620.

Further reactions:
UDP-glucose => UDP-glucuronate. UDP-glucose + H2O + 2 NAD+ <=> UDP-glucuronate + 2 NADH + 2 H+ (R00286, EC 1.1.1.22). Catalysed by UDPglucose 6-dehydrogenase: J5A55_02270.
UDP-N-acetyl-alpha-D-glucosamine <=> UDP-N-acetyl-D-mannosamine (R00420, EC 5.1.3.14). Catalysed by UDP-N-acetylglucosamine 2-epimerase (non-hydrolysing): J5A55_02460.
D-Mannose 1-phosphate <=> GDP-mannose. GTP + D-Mannose 1-phosphate <=> Diphosphate + GDP-mannose (R00885, EC 2.7.7.13). Catalysed by mannose-1-phosphate guanylyltransferase: J5A55_00440, J5A55_11995.

Other genes on the map:
galE (J5A55_03385): UDP-glucose 4-epimerase GalE [K01784; EC 5.1.3.2]
glf (J5A55_04750): UDP-galactopyranose mutase [K01854; EC 5.4.99.9]
J5A55_06260: class I mannose-6-phosphate isomerase [K01809; EC 5.3.1.8]
glmM (J5A55_02300): phosphoglucosamine mutase [K01840; EC 5.4.2.8]

Modules complete in this genome:
CMP-KDO biosynthesis, ribulose-5P => CMP-KDO (M00063)
dTDP-L-Rha biosynthesis, Glc-1P => dTDP-L-Rha (M00793)
GDP-L-Fuc biosynthesis, GDP-Man => GDP-L-Fuc (M01016)
